L-proline biosynthesis in Candidatus Fukatsuia symbiotica

Class: Amino-acid biosynthesis. Proteins placed by automatic annotation (unreviewed entries).

Sub-pathway: L-proline from L-glutamate 5-semialdehyde
Step 1 of 1: pyrroline-5-carboxylate reductase (EC 1.5.1.2). Genes: proC (CCS41_11215, A0A2U8I6Z8)
  L-proline + NAD(+) = (S)-1-pyrroline-5-carboxylate + NADH + 2 H(+) [RHEA:14105]
  L-proline + NADP(+) = (S)-1-pyrroline-5-carboxylate + NADPH + 2 H(+) [RHEA:14109]
